Protein ubiquitination in Cylicostephanus goldi

Class: Protein modification. Proteins placed by automatic annotation (unreviewed entries).

Other members. Genes: CGOC_LOCUS1250 (A0A3P6QEG5), CGOC_LOCUS150 (A0A3P6QRM8), CGOC_LOCUS3344 (A0A3P6QY26), CGOC_LOCUS3660 (A0A3P6R0X8), CGOC_LOCUS4256 (A0A3P6RG97), CGOC_LOCUS5888 (A0A3P6RM78), CGOC_LOCUS812 (A0A3P6RPD4), CGOC_LOCUS5880 (A0A3P6RXX9), CGOC_LOCUS2792 (A0A3P6SE77), CGOC_LOCUS6562 (A0A3P6SJL0), CGOC_LOCUS3645 (A0A3P6SMX2), CGOC_LOCUS3241 (A0A3P6SNF4), CGOC_LOCUS8104 (A0A3P6T5J9), CGOC_LOCUS7771 (A0A3P6T7F5), CGOC_LOCUS7590 (A0A3P6UJZ7), CGOC_LOCUS8165 (A0A3P6UZI3), CGOC_LOCUS8961 (A0A3P7LW03), CGOC_LOCUS10913 (A0A3P7MNY0), CGOC_LOCUS11263 (A0A3P7MRS9), CGOC_LOCUS10420 (A0A3P7MVC1), CGOC_LOCUS11438 (A0A3P7N4A5), CGOC_LOCUS13416 (A0A3P7N4F3), CGOC_LOCUS12057 (A0A3P7NNH3), CGOC_LOCUS13601 (A0A3P7P5N3)
